FoF1-type ATP synthase in Rodentibacter heylii G1

Genome GCF_010587025.1 (Gammaproteobacteria); 8 of 12 orthologous groups present.

- AtpA, FoF1-type ATP synthase, alpha subunit (COG0056; EC 7.1.2.2): FEE42_RS08105 (WP_059368690.1, 513 aa)
- AtpD, FoF1-type ATP synthase, beta subunit (COG0055; EC 7.1.2.2): FEE42_RS08095 (WP_059368688.1, 457 aa)
- AtpG, FoF1-type ATP synthase, gamma subunit (COG0224; EC 7.1.2.2): FEE42_RS08100 (WP_164028119.1, 289 aa)
- AtpH, FoF1-type ATP synthase, delta subunit (COG0712; EC 7.1.2.2): FEE42_RS08110 (WP_077581594.1, 177 aa)
- AtpC, FoF1-type ATP synthase, epsilon subunit (COG0355; EC 7.1.2.2): FEE42_RS08090 (WP_164028118.1, 142 aa)
- AtpB, FoF1-type ATP synthase, membrane subunit a (COG0356; EC 7.1.2.2): FEE42_RS08125 (WP_059368693.1, 262 aa)
- AtpF, FoF1-type ATP synthase, membrane subunit b or b' (COG0711; EC 7.1.2.2): FEE42_RS08115 (WP_077544802.1, 156 aa)
- AtpI, FoF1-type ATP synthase accessory protein AtpI (COG3312; EC 7.1.2.2): FEE42_RS08130 (WP_059368694.1, 125 aa)
Not found in this genome: AtpE (COG0636), AtpZ (COG5336), Atp1 (COG5756), AtpR (COG5757)
